Protein lipoylation via endogenous pathway in Glossina palpalis gambiensis

Class: Protein modification. Proteins placed by automatic annotation (unreviewed entries).

Sub-pathway: protein N(6)-(lipoyl)lysine from octanoyl-[acyl-carrier-protein]
Step 1 of 2: lipoyl(octanoyl) transferase (EC 2.3.1.181). Genes: GPPI000500 (A0A1B0AL12)
  octanoyl-[ACP] + L-lysyl-[protein] = N(6)-octanoyl-L-lysyl-[protein] + holo-[ACP] + H(+) [RHEA:17665]
Step 2 of 2: lipoyl synthase (EC 2.8.1.8). Genes: GPPI005661 (A0A1B0ARA4), GPPI046755 (A0A1B0C1R2)
  [[Fe-S] cluster scaffold protein carrying a second [4Fe-4S](2+) cluster] + N(6)-octanoyl-L-lysyl-[protein] + 2 oxidized [2Fe-2S]-[ferredoxin] + 2 S-adenosyl-L-methionine + 4 H(+) = [[Fe-S] cluster scaffold protein] + N(6)-[(R)-dihydrolipoyl]-L-lysyl-[protein] + 4 Fe(3+) + 2 hydrogen sulfide + 2 5'-deoxyadenosine + 2 L-methionine + 2 reduced [2Fe-2S]-[ferredoxin] [RHEA:16585]
